A KEGG organism pathway
Organism: Planktothrix pseudagardhii (Prokaryotes > Bacteria > Cyanobacteriota > Planktothrix)
The steps and any description are KEGG's general ones. This genome's genes are matched to them by orthology.

## Genes
  metH (NO713_02347): Methionine synthase [K00548; EC 2.1.1.13]

This pathway is Cobalamin transport and metabolism - Planktothrix pseudagardhii.
KEGG pathway ppsu04980
Class: Organismal Systems > Digestive system
